L-arginine biosynthesis in Chinchilla lanigera

Class: Amino-acid biosynthesis. Proteins placed by automatic annotation (unreviewed entries).

Sub-pathway: L-arginine from L-ornithine and carbamoyl phosphate
Step 2 of 3: argininosuccinate synthase (EC 6.3.4.5). Genes: ASS1 (A0A8C2YPU1)
  L-citrulline + L-aspartate + ATP = 2-(N(omega)-L-arginino)succinate + AMP + diphosphate + H(+) [RHEA:10932]

Not placed at a step:
Other members. Genes: NAGS (A0A8C2W1W3)
